A KEGG organism pathway
Organism: Sediminibacterium planctonicum (Prokaryotes > Bacteria > Bacteroidota > Sediminibacterium)
The steps and any description are KEGG's general ones. This genome's genes are matched to them by orthology.

Reaction sequence 1 (genes listed for only part of it):
Step 1: Phenylacetic acid => Phenylacetyl-CoA. Reaction R02539. No gene is listed for this step.
Step 2: Phenylacetyl-CoA => 2-(1,2-Epoxy-1,2-dihydrophenyl)acetyl-CoA. Phenylacetyl-CoA + Oxygen + NADPH + H+ <=> 2-(1,2-Epoxy-1,2-dihydrophenyl)acetyl-CoA + H2O + NADP+ (R09838, EC 1.14.13.149). Catalysed by ring-1,2-phenylacetyl-CoA epoxidase subunit PaaA: paaA (TEGAF0_22220); ring-1,2-phenylacetyl-CoA epoxidase subunit PaaB: TEGAF0_22210; ring-1,2-phenylacetyl-CoA epoxidase subunit PaaC: paaC (TEGAF0_22200); ring-1,2-phenylacetyl-CoA epoxidase subunit PaaD: paaD (TEGAF0_22190); ring-1,2-phenylacetyl-CoA epoxidase subunit PaaE: paaK (TEGAF0_22230).
Step 3: 2-(1,2-Epoxy-1,2-dihydrophenyl)acetyl-CoA <=> 2-Oxepin-2(3H)-ylideneacetyl-CoA (R09837, EC 5.3.3.18). Catalysed by 2-(1,2-epoxy-1,2-dihydrophenyl)acetyl-CoA isomerase: TEGAF0_22180.
Step 4: 2-Oxepin-2(3H)-ylideneacetyl-CoA => 3-Oxo-5,6-dehydrosuberyl-CoA semialdehyde. 2-Oxepin-2(3H)-ylideneacetyl-CoA + H2O <=> 3-Oxo-5,6-dehydrosuberyl-CoA semialdehyde (R09836, EC 3.3.2.12). Catalysed by oxepin-CoA hydrolase / 3-oxo-5,6-dehydrosuberyl-CoA semialdehyde dehydrogenase: TEGAF0_18730.
Step 5: 3-Oxo-5,6-dehydrosuberyl-CoA semialdehyde => 3-Oxo-5,6-dehydrosuberyl-CoA. 3-Oxo-5,6-dehydrosuberyl-CoA semialdehyde + NADP+ + H2O <=> 3-Oxo-5,6-dehydrosuberyl-CoA + NADPH + H+ (R09820, EC 1.2.1.91). Catalysed by oxepin-CoA hydrolase / 3-oxo-5,6-dehydrosuberyl-CoA semialdehyde dehydrogenase: TEGAF0_18730.
Step 6: 3-Oxo-5,6-dehydrosuberyl-CoA => 5-Carboxy-2-pentenoyl-CoA. 3-Oxo-5,6-dehydrosuberyl-CoA + CoA <=> 5-Carboxy-2-pentenoyl-CoA + Acetyl-CoA (R09839, EC 2.3.1.223). Catalysed by 2-(1,2-epoxy-1,2-dihydrophenyl)acetyl-CoA isomerase: TEGAF0_22180.
Step 7: 5-Carboxy-2-pentenoyl-CoA => (3S)-3-Hydroxyadipyl-CoA. Reaction R06942. No gene is listed for this step.
Step 8: (3S)-3-Hydroxyadipyl-CoA => 3-Oxoadipyl-CoA. (3S)-3-Hydroxyadipyl-CoA + NAD+ <=> 3-Oxoadipyl-CoA + NADH + H+ (R06941, EC 1.1.1.157). Catalysed by 3-hydroxybutyryl-CoA dehydrogenase: TEGAF0_11640, TEGAF0_21870.
Step 9: 3-Oxoadipyl-CoA => Succinyl-CoA. Reaction R00829. No gene is listed for this step.

Further reactions:
Phenylacetyl-CoA => Phenylacetic acid. Phenylacetyl-CoA + H2O <=> Phenylacetic acid + CoA (R09840, EC 3.1.2.-). Catalysed by acyl-CoA thioesterase: TEGAF0_22170.
Phenylpyruvate <=> L-Phenylalanine. L-Phenylalanine + 2-Oxoglutarate <=> Phenylpyruvate + L-Glutamate (R00694, EC 2.6.1.1, 2.6.1.9). Catalysed by aspartate aminotransferase: TEGAF0_05590, aspC2 (TEGAF0_12520); histidinol-phosphate aminotransferase: hisC (TEGAF0_07230).
Phenylpyruvate => 2-Hydroxyphenylacetate. Phenylpyruvate + Oxygen <=> 2-Hydroxyphenylacetate + CO2 (R01372, EC 1.13.11.27). Catalysed by 4-hydroxyphenylpyruvate dioxygenase: hppD (TEGAF0_04060).
2-Phenylacetamide => Phenylacetic acid. 2-Phenylacetamide + H2O <=> Phenylacetic acid + Ammonia (R02540, EC 3.5.1.4). Catalysed by amidase: TEGAF0_19380.
L-Phenylalanine => 2-Phenylacetamide. L-Phenylalanine + Oxygen <=> 2-Phenylacetamide + CO2 (R00698, EC 1.11.1.21). Catalysed by catalase-peroxidase: katG (TEGAF0_08800), katG1 (TEGAF0_13140).

This pathway is Phenylalanine metabolism - Sediminibacterium planctonicum.
KEGG pathway sedt00360
Class: Metabolism > Amino acid metabolism
